A KEGG organism pathway
Organism: Sulfurospirillum deleyianum (Prokaryotes > Bacteria > Campylobacterota > Sulfurospirillum)
Projected from a reference pathway through KEGG orthologs, so not all of it need apply to this organism.

[Genes]
Sdel_0046: single-stranded-DNA-specific exonuclease RecJ [K07462; EC 3.1.-.-]
Sdel_0862: single-strand binding protein [K03111]
Sdel_0566: recombination protein RecR [K06187]
Sdel_2236: recA protein [K03553]
Sdel_1051: Holliday junction DNA helicase RuvA [K03550]
Sdel_0400: Holliday junction DNA helicase RuvB [K03551; EC 5.6.2.4]
Sdel_0002: crossover junction endodeoxyribonuclease RuvC [K01159; EC 3.1.21.10]
Sdel_0852: DEAD/DEAH box helicase domain protein [K03655; EC 5.6.2.4]
Sdel_0632: DNA polymerase III, alpha subunit [K02337; EC 2.7.7.7]
Sdel_0004: DNA polymerase III, beta subunit [K02338; EC 2.7.7.7]
Sdel_0442: DNA polymerase III, subunits gamma and tau [K02343; EC 2.7.7.7]
Sdel_0864: DNA polymerase III delta [K02340; EC 2.7.7.7]
Sdel_1375: putative DNA polymerase III delta prime subunit HolB [K02341; EC 2.7.7.7]
Sdel_1605: DNA polymerase III, epsilon subunit [K02342; EC 2.7.7.7]
Sdel_0828: Exonuclease RNase T and DNA polymerase III [K02342; EC 2.7.7.7]
Sdel_1597: primosomal protein N' [K04066; EC 5.6.2.4]

Name of this pathway: Homologous recombination - Sulfurospirillum deleyianum
KEGG pathway sdl03440
Class: Genetic Information Processing > Replication and repair
